Nucleotide Salvage Pathway in Gracilibacillus boraciitolerans JCM 21714
Subsystem of EMBL GEMs Gracilibacillus boraciitolerans JCM 21714, a genome-scale metabolic model of Gracilibacillus boraciitolerans JCM 21714. It holds 78 reactions and 31 genes.
The model file names no subsystems; reactions are grouped by the subsystem or pathway that their identifiers have in BiGG, VMH, KEGG or MetaCyc, so a group may be only a fragment of its pathway.

reaction | equation | compartment | EC | gene rule | PMID
2',3'-cyclic-nucleotide phosphodiesterase (UMP) (periplasm) | 2',3'-Cyclic UMP + H2O => 3'-UMP + H+ | periplasm | 3.1.4.16 | WP_035724921.1 | -
3'-nucleotidase (UMP) (periplasm) | 3'-UMP + H2O => Phosphate + Uridine | periplasm | 3.1.3.6 | WP_035724921.1 | -
2',3'-cyclic-nucleotide phosphodiesterase (CMP) (periplasm) | 2',3'-Cyclic CMP + H2O => 3'-cmp + H+ | periplasm | 3.1.4.16 | WP_035724921.1 | -
3'-nucleotidase (CMP) (periplasm) | 3'-cmp + H2O => Cytidine + Phosphate | periplasm | 3.1.3.6 | WP_035724921.1 | -
2',3'-cyclic-nucleotide phosphodiesterase (AMP) (periplasm) | 2',3'-Cyclic AMP + H2O => 3'-AMP + H+ | periplasm | 3.1.4.16 | WP_035724921.1 | -
3'-nucleotidase (AMP) (periplasm) | 3'-AMP + H2O => Adenosine + Phosphate | periplasm | 3.1.3.6 | WP_035724921.1 | -
2',3'-cyclic-nucleotide phosphodiesterase (GMP) (periplasm) | 2',3'-Cyclic GMP + H2O => 3'-GMP + H+ | periplasm | 3.1.4.16 | WP_035724921.1 | -
3'-nucleotidase (GMP) (periplasm) | 3'-GMP + H2O => Guanosine + Phosphate | periplasm | 3.1.3.6 | WP_035724921.1 | -
Adenylate kinase | AMP + ATP <=> 2 ADP | cytosol | 2.7.4.3 | WP_035724097.1 | -
ADPribose diphosphatase | ADPribose + H2O => AMP + 2 H+ + Alpha-D-Ribose 5-phosphate | cytosol | 3.6.1.13 | WP_035720984.1 | -
ATP amine hydrolysis (spontaneous) | ATP + H+ + H2O => ITP + Ammonium | cytosol | 3.5.4.18 | none (spontaneous) | -
Nucleoside triphosphate pyrophosphorylase (itp) | H2O + ITP => H+ + IMP + Diphosphate | cytosol | 3.6.1.8 | WP_035722718.1 | -
5'-nucleotidase (IMP) | H2O + IMP => Inosine + Phosphate | cytosol | 3.1.3.5 | WP_084040797.1 | -
Purine-nucleoside phosphorylase (Inosine) | Inosine + Phosphate <=> Hypoxanthine + Alpha-D-Ribose 1-phosphate | cytosol | 2.4.2.15 | WP_035725832.1 | -
Hypoxanthine phosphoribosyltransferase (Hypoxanthine) | Hypoxanthine + 5-Phospho-alpha-D-ribose 1-diphosphate => IMP + Diphosphate | cytosol | 2.4.2.8 | WP_035724758.1 | -
Purine-nucleoside phosphorylase (Deoxyinosine) | Deoxyinosine + Phosphate <=> 2-Deoxy-D-ribose 1-phosphate + Hypoxanthine | cytosol | 2.4.2.4 | WP_035725832.1 | -
Purine-nucleoside phosphorylase (Deoxyadenosine) | Deoxyadenosine + Phosphate <=> 2-Deoxy-D-ribose 1-phosphate + Adenine | cytosol | 2.4.2.1 | WP_035725832.1 | -
Purine-nucleoside phosphorylase (Deoxyguanosine) | Deoxyguanosine + Phosphate <=> 2-Deoxy-D-ribose 1-phosphate + Guanine | cytosol | 2.4.2.4 | WP_035725832.1 | -
Guanine phosphoribosyltransferase | Guanine + 5-Phospho-alpha-D-ribose 1-diphosphate => GMP + Diphosphate | cytosol | 2.4.2.8 | WP_035724669.1 or WP_035724758.1 | -
Guanylate kinase (GMP:ATP) | ATP + GMP <=> ADP + GDP | cytosol | 2.7.4.8 | WP_035721544.1 | -
5'-nucleotidase (GMP) | GMP + H2O => Guanosine + Phosphate | cytosol | 3.1.3.5 | WP_035724921.1 or WP_084040797.1 | -
Purine-nucleoside phosphorylase (Guanosine) | Guanosine + Phosphate <=> Guanine + Alpha-D-Ribose 1-phosphate | cytosol | 2.4.2.15 | WP_035725832.1 | -
Purine-nucleoside phosphorylase (Adenosine) | Adenosine + Phosphate <=> Adenine + Alpha-D-Ribose 1-phosphate | cytosol | 2.4.2.1 | WP_035725832.1 | -
Adenine phosphoribosyltransferase | Adenine + 5-Phospho-alpha-D-ribose 1-diphosphate => AMP + Diphosphate | cytosol | 2.4.2.8 | WP_035724669.1 | -
Purine-nucleoside phosphorylase (Xanthosine) | Phosphate + Xanthosine <=> Alpha-D-Ribose 1-phosphate + Xanthine | cytosol | 2.4.2.1 | WP_035725832.1 | -
Cytosine deaminase | Cytosine + H+ + H2O => Ammonium + Uracil | cytosol | 3.5.4.1 | - | -
Uracil phosphoribosyltransferase | 5-Phospho-alpha-D-ribose 1-diphosphate + Uracil => Diphosphate + UMP | cytosol | 2.4.2.9 | WP_035721572.1 | -
5'-nucleotidase (UMP) | H2O + UMP => Phosphate + Uridine | cytosol | 3.1.3.5 | WP_035724921.1 or WP_084040797.1 | -
Uridine kinase  ATPUridine | ATP + Uridine => ADP + H+ + UMP | cytosol | 2.7.1.48 | WP_035724637.1 | -
UMP kinase | ATP + UMP <=> ADP + UDP | cytosol | 2.7.4.4 | WP_035721055.1 or WP_035721367.1 | -
Uridine kinase (GTP:Uridine) | GTP + Uridine => GDP + H+ + UMP | cytosol | 2.7.1.48 | WP_035724637.1 | -
Cytidylate kinase (CMP) | ATP + CMP <=> ADP + CDP | cytosol | 2.7.4.25 | WP_035721055.1 | -
Nucleoside-diphosphate kinase (ATP:CDP) | ATP + CDP <=> ADP + CTP | cytosol | 2.7.4.6 | WP_035721093.1 | -
Ribonucleoside triphosphate reductase  CTP | CTP + Reduced thioredoxin => DCTP + H2O + Oxidized thioredoxin | cytosol | 1.17.4.2 | WP_035723825.1 or WP_035723986.1 | -
Nucleoside-diphosphate kinase (ATP:dCDP) | ATP + DCDP <=> ADP + DCTP | cytosol | 2.7.4.6 | WP_035721093.1 | -
Ribonucleoside-diphosphate reductase (CDP) | CDP + Reduced thioredoxin => DCDP + H2O + Oxidized thioredoxin | cytosol | 1.17.4.1 | WP_035722761.1 | -
Cytidylate kinase (dCMP) | ATP + DCMP <=> ADP + DCDP | cytosol | 2.7.4.25 | WP_035721055.1 | -
Deoxyadenylate kinase | ATP + DAMP <=> ADP + DADP | cytosol | 2.7.4.3 | WP_035721115.1 or WP_035724097.1 | -
Nucleoside-diphosphate kinase (ATP:dADP) | ATP + DADP <=> ADP + DATP | cytosol | 2.7.4.6 | WP_035721093.1 | -
DATP amine hydrolysis (spontaneous) | DATP + H+ + H2O => DITP + Ammonium | cytosol | - | none (spontaneous) | -
Nucleoside triphosphate pyrophosphorylase (ditp) | DITP + H2O => DIMP + H+ + Diphosphate | cytosol | 3.6.1.66 | WP_035722718.1 | -
5'-nucleotidase (dIMP) | DIMP + H2O => Deoxyinosine + Phosphate | cytosol | - | - | -
Deoxyguanylate kinase (dGMP:ATP) | ATP + DGMP <=> ADP + DGDP | cytosol | 2.7.4.8 | WP_035721544.1 | -
Nucleoside-diphosphate kinase (ATP:dGDP) | ATP + DGDP <=> ADP + DGTP | cytosol | 2.7.4.6 | WP_035721093.1 | -
Diguanylate cyclase | 2 GTP => 2 Diphosphate + Cyclic diguanosine monophosphate | cytosol | - | WP_035722038.1 or WP_035724431.1 or WP_035725243.1 or WP_035725466.1 or WP_052000706.1 or WP_084040575.1 or WP_084040779.1 or WP_084040880.1 | -
GTP diphosphohydrolase | GTP + 2 H2O => GMP + 2 H+ + 2 Phosphate | cytosol | 3.6.1.5 | WP_035720736.1 | -
GTP amine hydrolysis (spontaneous) | GTP + H+ + H2O => Ammonium + XTP | cytosol | - | none (spontaneous) | -
Nucleoside triphosphate pyrophosphorylase (xtp) | H2O + XTP => H+ + Diphosphate + Xanthosine 5'-phosphate | cytosol | 3.6.1.66 | WP_035722718.1 | -
5'-nucleotidase (XMP) | H2O + Xanthosine 5'-phosphate => Phosphate + Xanthosine | cytosol | 3.1.3.5 | WP_035724921.1 or WP_084040797.1 | -
Linear diguanylate phosphodiesterase | H2O + 5-Phosphoguanylyl(3->5)guanosine => 2 GMP + H+ | cytosol | - | - | -
Nucleoside-diphosphate kinase (ATP:GDP) | ATP + GDP <=> ADP + GTP | cytosol | 2.7.4.6 | WP_035721093.1 | -
Nucleoside-diphosphate kinase (ATP:UDP) | ATP + UDP <=> ADP + UTP | cytosol | 2.7.4.6 | WP_035721093.1 | -
Ribonucleoside triphosphate reductase  UTP | Reduced thioredoxin + UTP => DUTP + H2O + Oxidized thioredoxin | cytosol | 1.17.4.2 | WP_035723825.1 or WP_035723986.1 | -
Nucleoside-diphosphate kinase (ATP:dUDP) | ATP + DUDP <=> ADP + DUTP | cytosol | 2.7.4.6 | WP_035721093.1 | -
Nicotinate-nucleotide adenylyltransferase | ATP + H+ + Nicotinate D-ribonucleotide <=> Deamino-NAD+ + Diphosphate | cytosol | 2.7.7.18 | - | -
5'-nucleotidase (dCMP) | DCMP + H2O => Deoxycytidine + Phosphate | cytosol | 3.1.3.89 | WP_035724921.1 | -
Deoxycytidine deaminase | Deoxycytidine + H+ + H2O => Deoxyuridine + Ammonium | cytosol | 3.5.4.5 | WP_035725829.1 | -
Deoxyuridine kinase (ATP:Deoxyuridine) | ATP + Deoxyuridine => ADP + DUMP + H+ | cytosol | 2.7.1.21 | WP_035722515.1 | -
5'-nucleotidase (dUMP) | DUMP + H2O => Deoxyuridine + Phosphate | cytosol | 3.1.3.89 | WP_035724921.1 | -
Thymidylate synthase | DUMP + 5,10-Methylenetetrahydrofolate => 7,8-Dihydrofolate + DTMP | cytosol | 2.1.1.45 | - | -
DTMP kinase | ATP + DTMP <=> ADP + DTDP | cytosol | 2.7.4.9 | WP_035724710.1 | -
Nucleoside-diphosphate kinase (ATP:dTDP) | ATP + DTDP <=> ADP + DTTP | cytosol | 2.7.4.6 | WP_035721093.1 | -
5'-nucleotidase (dTMP) | DTMP + H2O => Phosphate + Thymidine | cytosol | 3.1.3.89 | WP_035724921.1 | -
Thymidine kinase (ATP:thymidine) | ATP + Thymidine => ADP + DTMP + H+ | cytosol | 2.7.1.21 | WP_035722515.1 | -
Uridylate kinase (dUMP) | ATP + DUMP <=> ADP + DUDP | cytosol | 2.7.4.9 | WP_035721055.1 or WP_035721367.1 or WP_035724710.1 | -
5'-nucleotidase (CMP) | CMP + H2O => Cytidine + Phosphate | cytosol | 3.1.3.91 | WP_035724921.1 or WP_084040797.1 | -
Cytidine deaminase | Cytidine + H+ + H2O => Ammonium + Uridine | cytosol | 3.5.4.5 | WP_035725829.1 | -
ATP:cytidine 5'-phosphotransferase | ATP + Cytidine => ADP + CMP + H+ | cytosol | 2.7.1.48 | WP_035724637.1 | -
Cytidine kinase (GTP) | Cytidine + GTP => CMP + GDP + H+ | cytosol | 2.7.1.48 | WP_035724637.1 | -
5'-nucleotidase (dAMP) | DAMP + H2O => Deoxyadenosine + Phosphate | cytosol | 3.1.3.89 | WP_035724921.1 | -
5'-nucleotidase (AMP) | AMP + H2O => Adenosine + Phosphate | cytosol | 3.1.3.5 | WP_035724921.1 or WP_084040797.1 | -
5'-nucleotidase (dGMP) | DGMP + H2O => Deoxyguanosine + Phosphate | cytosol | 3.1.3.89 | WP_035724921.1 | -
3',5'-cyclic-nucleotide phosphodiesterase | CAMP + H2O => AMP + H+ | cytosol | 3.1.4.53 | WP_084040661.1 | -
Ribonucleoside-diphosphate reductase (ADP) | ADP + Reduced thioredoxin => DADP + H2O + Oxidized thioredoxin | cytosol | 1.17.4.1 | WP_035722761.1 | -
Ribonucleoside-diphosphate reductase (GDP) | GDP + Reduced thioredoxin => DGDP + H2O + Oxidized thioredoxin | cytosol | 1.17.4.1 | WP_035722761.1 | -
Ribonucleoside-diphosphate reductase (UDP) | Reduced thioredoxin + UDP => DUDP + H2O + Oxidized thioredoxin | cytosol | 1.17.4.1 | WP_035722761.1 | -
Ribonucleoside triphosphate reductase  ATP | ATP + Reduced thioredoxin => DATP + H2O + Oxidized thioredoxin | cytosol | 1.17.4.2 | WP_035723825.1 or WP_035723986.1 | -
Ribonucleoside triphosphate reductase  GTP | GTP + Reduced thioredoxin => DGTP + H2O + Oxidized thioredoxin | cytosol | 1.17.4.2 | WP_035723825.1 or WP_035723986.1 | -